Menaquinone biosynthesis in Hydrogenophaga pseudoflava

Class: Quinol/quinone metabolism. Proteins placed by automatic annotation (unreviewed entries).

Sub-pathway: menaquinol from 1,4-dihydroxy-2-naphthoate
Step 2 of 2: demethylmenaquinone methyltransferase (EC 2.1.1.163); 2-methoxy-6-polyprenyl-1,4-benzoquinol methylase (EC 2.1.1.201). Genes: ubiE2 (HPF_19410, A0A4P6X1C9)
  a 2-demethylmenaquinol + S-adenosyl-L-methionine = a menaquinol + S-adenosyl-L-homocysteine + H(+) [RHEA:42640]
  a 2-methoxy-6-(all-trans-polyprenyl)benzene-1,4-diol + S-adenosyl-L-methionine = a 5-methoxy-2-methyl-3-(all-trans-polyprenyl)benzene-1,4-diol + S-adenosyl-L-homocysteine + H(+) [RHEA:28286]

Not placed at a step:
Member: 1,4-dihydroxy-2-naphthoyl-CoA synthase (EC 4.1.3.36). Genes: menB2 (HPF_13025, A0A4P6WY45)
  2-succinylbenzoyl-CoA + H(+) = 1,4-dihydroxy-2-naphthoyl-CoA + H2O [RHEA:26562]
Other members. Genes: menA (HPF_00510, A0A4P6WRY5), HPF_03165 (A0A4P6WW57)
